IMP biosynthesis via salvage pathway in Salmonella enterica subsp. arizonae serovar 62:z4,z23:-

Class: Purine metabolism. Proteins placed by automatic annotation (unreviewed entries).

Sub-pathway: IMP from hypoxanthine
Step 1 of 1: hypoxanthine phosphoribosyltransferase (EC 2.4.2.8). Genes: SARI_02824 (A9MPM9)
  IMP + diphosphate = hypoxanthine + 5-phospho-alpha-D-ribose 1-diphosphate [RHEA:17973]
  GMP + diphosphate = guanine + 5-phospho-alpha-D-ribose 1-diphosphate [RHEA:25424]

Sub-pathway: IMP from inosine
Step 1 of 1: inosine kinase (EC 2.7.1.73). Genes: gsk (SARI_02443, A9MLY2)
  guanosine + ATP = GMP + ADP + H(+) [RHEA:27710]
  inosine + ATP = IMP + ADP + H(+) [RHEA:21140]
